# Glycosylphosphatidylinositol (GPI)-anchor biosynthesis - Papilio xuthus (Asian swallowtail)
KEGG pathway pxu00563
Organism: Papilio xuthus (Asian swallowtail) (Eukaryotes > Animals > Insects > Lepidoptera)
The steps and any description are KEGG's general ones. This genome's genes are matched to them by orthology.
Class: Metabolism > Glycan biosynthesis and metabolism

Cell surface proteins can be attached to the cell membrane via the glycolipid structure called glycosylphosphatidylinositol (GPI) anchor. Hundreds of GPI-anchored proteins have been identified in many eukaryotes ranging from protozoa and fungi to mammals. All protein-linked GPI anchors share a common core structure, characterized by the substructure Man (a1-4) GlcN (a1-6) myo-inositol-1P-lipid. Biosynthesis of GPI anchors proceeds in three stages: (i) preassembly of a GPI precursor in the ER membrane, (ii) attachment of the GPI to the C-terminus of a newly synthesized protein in the lumen of the ER, and (iii) lipid remodeling and/or carbohydrate side-chain modifications in the ER and the Golgi. Defects of GPI anchor biosynthesis gene result in a genetic disorder, paroxysmal nocturnal hemoglobinuria.

GPI-anchor remodeling (module M00983, complete in this genome)
(1) C22970 => C22971. C22970 + H2O <=> C22971 + Hexadecanoic acid (R13398, EC 3.-.-.-). Catalysed by GPI inositol-deacylase: PGAP1 (106118936).
(2) C22971 => C22963. C22971 + H2O <=> C22963 + Ethanolamine phosphate (R13399, EC 3.1.-.-). Catalysed by ethanolamine phosphate phosphodiesterase: 106118395, PGAP5 (106124036).
(3) C22963 => C22964. C22963 + H2O <=> C22964 + Unsaturated fatty acid (R13394, EC 3.1.1.-). Catalysed by post-GPI attachment to proteins factor 3: PGAP3 (106128263).
(4) C22964 => C22965. C22964 + Stearoyl-CoA <=> C22965 + CoA (R13396, EC 2.3.1.-). Catalysed by post-GPI attachment to proteins factor 2: 106123313, 106124297.

GPI-anchor biosynthesis, core oligosaccharide (module M00065, partly present)
(1) 1-Phosphatidyl-D-myo-inositol => (GlcNAc)1 (Ino-P)1. UDP-N-acetyl-D-glucosamine + 1-Phosphatidyl-D-myo-inositol <=> UDP + G00143 (R05916, EC 2.4.1.198). Catalysed by phosphatidylinositol N-acetylglucosaminyltransferase subunit A: PIG-A (106123305); phosphatidylinositol N-acetylglucosaminyltransferase subunit H: 106119965; phosphatidylinositol N-acetylglucosaminyltransferase subunit Q: PIG-Q (106118983); phosphatidylinositol N-acetylglucosaminyltransferase subunit P: 106128242.
(2) (GlcNAc)1 (Ino-P)1 => (GlcN)1 (Ino-P)1. G00143 + H2O <=> G00144 + Acetate (R05917, EC 3.5.1.89). Catalysed by N-acetylglucosaminylphosphatidylinositol deacetylase: PIG-L (106117681).
(3) (GlcN)1 (Ino-P)1 => (GlcN)1 (Ino(acyl)-P)1. G00144 + Palmitoyl-CoA <=> G00145 + CoA (R05918, EC 2.3.-.-). Catalysed by glucosaminylphosphatidylinositol acyltransferase: 106125899.
(4) (GlcN)1 (Ino(acyl)-P)1 => (GlcN)1 (Ino(acyl)-P)1 (Man)1. Dolichyl phosphate D-mannose + G00145 <=> Dolichyl phosphate + G00146 (R05919, EC 2.4.1.-). Catalysed by GPI mannosyltransferase 1 subunit M: PIG-M (106125754); GPI mannosyltransferase 1 subunit X: PIG-X (106115443).
(5) (GlcN)1 (Ino(acyl)-P)1 (Man)1 <=> (GlcN)1 (Ino(acyl)-P)1 (Man)2. G00146 + Dolichyl phosphate D-mannose <=> G13128 + Dolichyl phosphate (R12350, EC 2.4.1.-). Catalysed by GPI mannosyltransferase 2: PIG-V (106119503).
(6) (GlcN)1 (Ino(acyl)-P)1 (Man)2 <=> (GlcN)1 (Ino(acyl)-P)1 (Man)2 (EtN)1 (P)1. G13128 + Phosphatidylethanolamine <=> G00148 + 1,2-Diacyl-sn-glycerol (R12351, EC 2.7.-.-). Catalysed by GPI ethanolamine phosphate transferase 1: PIG-N (106124390).
(7) (GlcN)1 (Ino(acyl)-P)1 (Man)2 (EtN)1 (P)1 => (GlcN)1 (Ino(acyl)-P)1 (Man)3 (EtN)1 (P)1. Dolichyl phosphate D-mannose + G00148 <=> Dolichyl phosphate + G00149 (R05922, EC 2.4.1.-). Catalysed by GPI mannosyltransferase 3: PIG-B (106120624).
(8) (GlcN)1 (Ino(acyl)-P)1 (Man)3 (EtN)1 (P)1 => (GlcN)1 (Ino(acyl)-P)1 (Man)3 (EtN)2 (P)2. Phosphatidylethanolamine + G00149 <=> 1,2-Diacyl-sn-glycerol + G13044 (R08107, EC 2.7.-.-). Catalysed by GPI ethanolamine phosphate transferase 2/3 subunit F: PIG-F (106120124); GPI ethanolamine phosphate transferase 3 subunit O: PIG-O (106114455).
(9) (GlcN)1 (Ino(acyl)-P)1 (Man)3 (EtN)2 (P)2 => (GlcN)1 (Ino(acyl)-P)1 (Man)3 (EtN)3 (P)3. Phosphatidylethanolamine + G13044 <=> 1,2-Diacyl-sn-glycerol + G13152 (R12702, EC 2.7.-.-). Catalysed by GPI ethanolamine phosphate transferase 2/3 subunit F: PIG-F; ethanolamine phosphate transferase 2 subunit G: PIG-G (106114385).

Further reactions
- Dolichyl phosphate D-mannose + (GlcN)1 (Ino(acyl)-P)1 (Man)3 (EtN)1 (P)1 => (GlcN)1 (Ino(acyl)-P)1 (Man)4 (EtN)1 (P)1. Dolichyl phosphate D-mannose + G00149 <=> Dolichyl phosphate + G00140 (R07129, EC 2.4.1.-). Catalysed by GPI mannosyltransferase 4: PIG-Z (106124910).
- (GlcN)1 (Ino(acyl)-P)1 (Man)4 (EtN)1 (P)1 + Phosphatidylethanolamine => (GlcN)1 (Ino(acyl)-P)1 (Man)4 (EtN)2 (P)2. Phosphatidylethanolamine + G00140 <=> 1,2-Diacyl-sn-glycerol + G00141 (R05923, EC 2.7.-.-). Catalysed by GPI ethanolamine phosphate transferase 2/3 subunit F: PIG-F; GPI ethanolamine phosphate transferase 3 subunit O: PIG-O.
- (GlcN)1 (Ino(acyl)-P)1 (Man)4 (EtN)2 (P)2 + Phosphatidylethanolamine => (GlcN)1 (Ino(acyl)-P)1 (Man)4 (EtN)3 (P)3. Phosphatidylethanolamine + G00141 <=> 1,2-Diacyl-sn-glycerol + G00151 (R05924, EC 2.7.-.-). Catalysed by GPI ethanolamine phosphate transferase 2/3 subunit F: PIG-F; ethanolamine phosphate transferase 2 subunit G: PIG-G.
- C22972 => Hexadecanoic acid + C22966. C22972 + H2O <=> C22966 + Hexadecanoic acid (R12687, EC 3.-.-.-). Catalysed by GPI inositol-deacylase: PGAP1.
- C22966 => C22967. C22966 + H2O <=> C22967 + Unsaturated fatty acid (R13395, EC 3.1.1.-). Catalysed by post-GPI attachment to proteins factor 3: PGAP3.
- (GalNAc)1 (GlcN)1 (Man)3 (EtN)2 (P)2 (protein)1 (Ino-P)1 => (Gal)1 (GalNAc)1 (GlcN)1 (Man)3 (EtN)2 (P)2 (protein)1 (Ino-P)1. UDP-D-galactose + G13350 <=> UDP + G13351 (R13391, EC 2.4.1.62). Catalysed by ganglioside galactosyltransferase: 106116218.

Other genes on the map
- GAA1 (106127117): glycosylphosphatidylinositol anchor attachment 1 protein [K05289]
- PIG-K (106114483): putative GPI-anchor transamidase [K05290]
- PIG-S (106117814): GPI transamidase component PIG-S isoform X1 [K05291]
- PIG-T (106123926): GPI transamidase component PIG-T [K05292]
- PIG-U (106123938): phosphatidylinositol glycan anchor biosynthesis class U protein [K05293]

Modules complete in this genome
- GPI-anchor remodeling (M00983)
